Subunit: ZBTB1
Organism: Homo sapiens

Predicted complexes listed under this subunit:
- ANOS1, ZBTB1, ZFP37 [hu.MAP3]